5-phospho-alpha-D-ribose 1-diphosphate biosynthesis in Mycobacterium bohemicum

Class: Metabolic intermediate biosynthesis. Proteins placed by automatic annotation (unreviewed entries).

Sub-pathway: 5-phospho-alpha-D-ribose 1-diphosphate from D-ribose 5-phosphate (route I)
Step 1 of 1: ribose-phosphate diphosphokinase (EC 2.7.6.1). Genes: prs (AWB93_13680, A0A1X1R330)
  D-ribose 5-phosphate + ATP = 5-phospho-alpha-D-ribose 1-diphosphate + AMP + H(+) [RHEA:15609]
